Organism: Davidia involucrata
Source: MapMan bin assignment (PLAZA 5.0)

FtsZ prokaryotic-tubulin filaments (6):
Dinv21213, Dinv42557, Dinv31681, Dinv29480, Dinv40805, Dinv22222

FtsZ ring placement (7):
Dinv02708, Dinv09728, Dinv28389, Dinv31812, Dinv31977, Dinv34106, Dinv35250

Dynamin-like protein (2):
Dinv19325, Dinv24223

ARC5-recruitment factor (5):
Dinv35303, Dinv43892, Dinv28341, Dinv23564, Dinv42099

Regulatory protein (1):
Dinv41999

Partitioning factor (1):
Dinv13676

Thylakoid integrity regulatory factor (1):
Dinv32937

Peptidoglycan system (11):
Dinv01183, Dinv07497, Dinv12229, Dinv14981, Dinv18105, Dinv30732, Dinv34822, Dinv35251, Dinv35431, Dinv38934, Dinv40375

MapMan bin: Cell cycle organisation > organelle division > plastid division
Identifier: 13.6.1
Parent bin: Cell cycle organisation > organelle division
Child terms with annotated genes: Cell cycle organisation > organelle division > plastid division > FtsZ prokaryotic-tubulin filaments (6); Cell cycle organisation > organelle division > plastid division > FtsZ ring placement (7); Cell cycle organisation > organelle division > plastid division > dynamin-like protein (ARC5) (2); Cell cycle organisation > organelle division > plastid division > ARC5-recruitment factor (PDV) (5); Cell cycle organisation > organelle division > plastid division > regulatory protein (GC1/SulA) (1); Cell cycle organisation > organelle division > plastid division > plastid-nucleoid partitioning factor (YLMG1) (1); Cell cycle organisation > organelle division > plastid division > thylakoid integrity regulatory factor (FZL) (1); Cell cycle organisation > organelle division > plastid division > peptidoglycan system (11)
